Organism: Glaciihabitans arcticus. Proteins placed by automatic annotation (unreviewed entries).

Sub-pathway: D-ribose 5-phosphate from beta-D-ribopyranose
Step 2 of 2: ribokinase (EC 2.7.1.15). Genes: rbsK (EYE40_10180, A0A4Q9GU45)
  D-ribose + ATP = D-ribose 5-phosphate + ADP + H(+) [RHEA:13697]

Pathway: D-ribose degradation (carbohydrate metabolism) in Glaciihabitans arcticus.
